A KEGG organism pathway
Organism: Metallosphaera tengchongensis (Prokaryotes > Archaea > Thermoproteota > Metallosphaera)
Genes are placed on KEGG's reference pathway by orthology. The organism may not use every step.

Reactions:
D-Glucose 1-phosphate => dTDP-glucose. dTTP + D-Glucose 1-phosphate <=> Diphosphate + dTDP-glucose (R02328, EC 2.7.7.24). Catalysed by glucose-1-phosphate thymidylyltransferase: GWK48_10995, GWK48_01630; UDP-N-acetylglucosamine diphosphorylase / glucose-1-phosphate thymidylyltransferase / UDP-N-acetylgalactosamine diphosphorylase / glucosamine-1-phosphate N-acetyltransferase / galactosamine-1-phosphate N-acetyltransferase: GWK48_05495.
dTDP-glucose => dTDP-4-oxo-6-deoxy-D-glucose. dTDP-glucose <=> dTDP-4-oxo-6-deoxy-D-glucose + H2O (R06513, EC 4.2.1.46). Catalysed by dTDP-glucose 4,6-dehydratase: GWK48_10990.

Name of this pathway: Acarbose and validamycin biosynthesis - Metallosphaera tengchongensis
KEGG pathway mten00525
Class: Metabolism > Biosynthesis of other secondary metabolites
